Organism: Chitinophaga terrae (ex Kim and Jung 2007). Proteins placed by automatic annotation (unreviewed entries).

Sub-pathway: iminoaspartate from L-aspartate (oxidase route)
Step 1 of 1: L-aspartate oxidase (EC 1.4.3.16). Genes: SAMN05660909_00430 (A0A1H3XQ77)
  L-aspartate + O2 = iminosuccinate + H2O2 [RHEA:25876]

Sub-pathway: nicotinate D-ribonucleotide from nicotinate
Step 1 of 1: nicotinate phosphoribosyltransferase (EC 6.3.4.21). Genes: pncB (SAMN05660909_01924, A0A1H4B6G4)
  5-phospho-alpha-D-ribose 1-diphosphate + nicotinate + ATP + H2O = nicotinate beta-D-ribonucleotide + ADP + phosphate + diphosphate [RHEA:36163]

Sub-pathway: quinolinate from L-kynurenine
Step 2 of 3: kynureninase (EC 3.7.1.3). Genes: kynU (SAMN05660909_00618, A0A1H3XZZ9)
  L-kynurenine + H2O = anthranilate + L-alanine + H(+) [RHEA:16813]
  3-hydroxy-L-kynurenine + H2O = 3-hydroxyanthranilate + L-alanine + H(+) [RHEA:25143]
Step 2 of 3: kynureninase (EC 3.7.1.3). Genes: kynU (SAMN05660909_00097, A0A1H3WV05)
  3-hydroxy-L-kynurenine + H2O = 3-hydroxyanthranilate + L-alanine + H(+) [RHEA:25143]
  L-kynurenine + H2O = anthranilate + L-alanine + H(+) [RHEA:16813]

Sub-pathway: quinolinate from iminoaspartate
Step 1 of 1: quinolinate synthase (EC 2.5.1.72). Genes: nadA (SAMN05660909_03577, A0A1H4EA62)
  iminosuccinate + dihydroxyacetone phosphate = quinolinate + phosphate + 2 H2O + H(+) [RHEA:25888]

Sub-pathway: nicotinate D-ribonucleotide from quinolinate
Step 1 of 1: nicotinate-nucleotide diphosphorylase (carboxylating) (EC 2.4.2.19). Genes: SAMN05660909_04256 (A0A1H4FAN0)
  nicotinate beta-D-ribonucleotide + CO2 + diphosphate = quinolinate + 5-phospho-alpha-D-ribose 1-diphosphate + 2 H(+) [RHEA:12733]

Sub-pathway: deamido-NAD(+) from nicotinate D-ribonucleotide
Step 1 of 1: nicotinate-nucleotide adenylyltransferase (EC 2.7.7.18). Genes: nadD (SAMN05660909_03609, A0A1H4ED66)
  nicotinate beta-D-ribonucleotide + ATP + H(+) = deamido-NAD(+) + diphosphate [RHEA:22860]

Sub-pathway: NAD(+) from deamido-NAD(+) (L-Gln route)
Step 1 of 1: NAD(+) synthase (glutamine-hydrolyzing) (EC 6.3.5.1). Genes: nadE (SAMN05660909_02764, A0A1H4CSA8)
  deamido-NAD(+) + L-glutamine + ATP + H2O = L-glutamate + AMP + diphosphate + NAD(+) + H(+) [RHEA:24384]

Pathway: NAD(+) biosynthesis (cofactor biosynthesis) in Chitinophaga terrae (ex Kim and Jung 2007).
